Pathway: Pentose and glucuronate interconversions - Bacillus paranthracis
KEGG pathway bpan00040
Organism: Bacillus paranthracis (Prokaryotes > Bacteria > Bacilli > Bacillus)
The steps and any description are KEGG's general ones. This genome's genes are matched to them by orthology.
Only part of this genome's gene assignments is listed here.
Class: Metabolism > Carbohydrate metabolism

Reactions
UDP-glucose <=> UDP-glucuronate. UDP-glucose + H2O + 2 NAD+ <=> UDP-glucuronate + 2 NADH + 2 H+ (R00286, EC 1.1.1.22). Catalysed by UDPglucose 6-dehydrogenase: NLJ82_25580.
D-Glucose 1-phosphate => UDP-glucose. UTP + D-Glucose 1-phosphate <=> Diphosphate + UDP-glucose (R00289, EC 2.7.7.9). Catalysed by UTP--glucose-1-phosphate uridylyltransferase: galU (NLJ82_24165), galU (NLJ82_26010).
D-Ribulose 5-phosphate <=> D-Xylulose 5-phosphate (R01529, EC 5.1.3.1). Catalysed by ribulose-phosphate 3-epimerase: rpe (NLJ82_18695).
D-Arabinose <=> D-Ribulose (R01577, EC 5.3.1.3). Catalysed by L-fucose/D-arabinose isomerase: NLJ82_14965.
